Organism: Capsicum annuum
Source: MapMan bin assignment (PLAZA 5.0)

Genes assigned to this bin (2):
- CAN.G524.11
- CAN.G638.35

MapMan bin: Amino acid metabolism > biosynthesis > pyruvate family > pyruvate-derived amino acids > leucine > isopropylmalate isomerase heterodimer > large subunit
Identifier: 4.1.3.2.5.2.1
Parent bin: Amino acid metabolism > biosynthesis > pyruvate family > pyruvate-derived amino acids > leucine > isopropylmalate isomerase heterodimer
